Murein Biosynthesis in Thermus arciformis CGMCC 1 6992
Subsystem of EMBL GEMs Thermus arciformis CGMCC 1 6992, a genome-scale metabolic model of Thermus arciformis CGMCC 1 6992. It holds 5 reactions and 3 genes.
The model file names no subsystems; reactions are grouped by the subsystem or pathway that their identifiers have in BiGG, VMH, KEGG or MetaCyc, so a group may be only a fragment of its pathway.

1. Murein polymerizing transglycosylase
   2 Undecaprenyl-diphospho-N-acetylmuramoyl-(N-acetylglucosamine)-L-ala-D-glu-meso-2,6-diaminopimeloyl-D-ala-D-ala [cytosol] → 2 H+ [cytosol] + 2 Undecaprenyl diphosphate [cytosol] + Two linked disacharide pentapeptide murein units (uncrosslinked, middle of chain) [periplasm]
   Genes: WP_093005445.1 or WP_093007707.1

2. Murein crosslinking transpeptidase 1A:(A2pm->D-ala) (periplasm)
   Two linked disacharide pentapeptide murein units (uncrosslinked, middle of chain) → D-Alanine + Two disacharide linked murein units, pentapeptide crosslinked tetrapeptide (A2pm->D-ala) (middle of chain)  (periplasm)
   Genes: WP_093005429.1

3. Murein D,D-carboxypeptidase (murein5px4p) (periplasm), EC 3.4.16.4
   H2O + Two disacharide linked murein units, pentapeptide crosslinked tetrapeptide (A2pm->D-ala) (middle of chain) → D-Alanine + Two disacharide linked murein units, tetrapeptide corsslinked tetrapeptide (A2pm->D-ala) (middle of chain)  (periplasm)

4. Murein crosslinking transpeptidase 1B:(A2pm->A2pm) (periplasm)
   Two linked disacharide pentapeptide murein units (uncrosslinked, middle of chain) → D-Alanyl-D-alanine + Two disacharide linked murein units, pentapeptide corsslinked tripeptide (A2pm->A2pm) (middle of chain)  (periplasm)
   Genes: WP_093005429.1

5. Murein L,D-carboxypeptidase (murein5px3p) (periplasm), EC 3.4.17.13
   H2O + Two disacharide linked murein units, pentapeptide corsslinked tripeptide (A2pm->A2pm) (middle of chain) → D-Alanyl-D-alanine + Two disacharide linked murein units, tripeptide crosslinked tripeptide (A2pm->A2pm) (middle of chain)  (periplasm)

Genes: WP_093005429.1, WP_093005445.1, WP_093007707.1